One subsystem of EMBL GEMs Xenophilus azovorans DSM 13620, a genome-scale metabolic model of Xenophilus azovorans DSM 13620: 6 reactions and 7 genes.
The model file names no subsystems; reactions are grouped by the subsystem or pathway that their identifiers have in BiGG, VMH, KEGG or MetaCyc, so a group may be only a fragment of its pathway.

1. 4 Hydroxyphenylpyruvateoxygen oxidoreductase, EC 1.13.11.27
   3-(4-Hydroxyphenyl)pyruvate + O2 → CO2 + Homogentisate  (cytosol)
   Genes: WP_038211294.1

2. Homogentisateoxygen 1 2 oxidoreductase  decyclizing, EC 1.13.11.5
   O2 + Homogentisate → H+ + 4 Maleylacetoacetate  (cytosol)
   Genes: WP_038200418.1

3. Maleylacetoacetate isomerase, EC 5.2.1.2
   4 Maleylacetoacetate → 4 Fumarylacetoacetate  (cytosol)
   Genes: WP_026437509.1

4. Fumarylacetoacetase, EC 3.7.1.2
   H2O + 4 Fumarylacetoacetate → Acetoacetate + Fumarate + H+  (cytosol)
   Genes: WP_038200417.1

5. 2-hydroxyhepta-2,4-diene-1,7-dioate isomerase
   2-Hydroxyhepta-2-4-dienedioate ⇌ 2-Oxohept-3-ene-1,7-dioate  (cytosol)
   Genes: WP_038218361.1 or WP_038218363.1

6. 2-oxo-hept-3-ene-1,7-dioate hydratase, EC 4.2.1.-
   H2O + 2-Oxohept-3-ene-1,7-dioate → 2,4-Dihydroxyhept-2-enedioate  (cytosol)
   Genes: WP_038213210.1

Genes: WP_038211294.1, WP_038200417.1, WP_038200418.1, WP_038218361.1, WP_038218363.1, WP_026437509.1, WP_038213210.1

Subsystem: Tyrosine metabolism